Organism: Acrocephalus arundinaceus. Proteins placed by automatic annotation (unreviewed entries).

Sub-pathway: thiamine diphosphate from thiamine
Step 1 of 1. Genes: Tpk1 (ACRARU_R07102, A0A7K7PBY2)
  thiamine + UTP = thiamine diphosphate + UMP + H(+) [RHEA:79423]

Pathway: thiamine diphosphate biosynthesis (cofactor biosynthesis) in Acrocephalus arundinaceus.
